AMP biosynthesis via salvage pathway in Clostridium liquoris

Class: Purine metabolism. Proteins placed by automatic annotation (unreviewed entries).

Sub-pathway: AMP from ADP
Step 1 of 1: adenylate kinase (EC 2.7.4.3). Genes: adk (CLLI_00820, A0A2T0B9D6)
  AMP + ATP = 2 ADP [RHEA:12973]

Sub-pathway: AMP from adenine
Step 1 of 1: adenine phosphoribosyltransferase (EC 2.4.2.7). Genes: apt (CLLI_25210, A0A2T0B160)
  AMP + diphosphate = 5-phospho-alpha-D-ribose 1-diphosphate + adenine [RHEA:16609]
